MapMan bin: Photosynthesis > photorespiration > aminotransferase activities > glutamate-glyoxylate transaminase
Species: Utricularia gibba
Database: MapMan bin assignment (PLAZA 5.0)
Identifier: 1.3.3.1
Parent bin: Photosynthesis > photorespiration > aminotransferase activities

Genes assigned to this bin (1):
- unitig_749.g13277
